# Vitamin digestion and absorption - Phocoena sinus (vaquita)
KEGG pathway psiu04977
Organism: Phocoena sinus (vaquita) (Eukaryotes > Animals > Mammals > Artiodactyla)
Projected from a reference pathway through KEGG orthologs, so not all of it need apply to this organism.
Class: Organismal Systems > Digestive system

Interactions and regulation (reference wiring, genes placed by orthology):
- CUBN binds AMN.
- Cyanocobalamin/Methylcobalamin/Cobamide coenzyme binds the complex of CBLIF + CUBN.
- CBLIF binds Cyanocobalamin/Methylcobalamin/Cobamide coenzyme.
- CBLIF dissociates from Cyanocobalamin/Methylcobalamin/Cobamide coenzyme.
- Cyanocobalamin/Methylcobalamin/Cobamide coenzyme binds MMACHC.
- TCN2 binds Cyanocobalamin/Methylcobalamin/Cobamide coenzyme.
- Retinol binds RBP2.

Genes:
- LRAT (116754708): lecithin retinol acyltransferase isoform X1 [K00678; EC 2.3.1.135]
- BTD (116753297): biotinidase isoform X1 [K01435; EC 3.5.1.12]
- ABCC1 (116739899): multidrug resistance-associated protein 1 isoform X1 [K05665; EC 7.6.2.3]
- ABCD4 (116748890): ATP-binding cassette sub-family D member 4 isoform X1 [K05678; EC 7.6.2.8]
- APOA1 (116757323): apolipoprotein A-I [K08757]
- APOA4 (116758051): apolipoprotein A-IV [K08760]
- AWAT2 (116747093): acyl-CoA wax alcohol acyltransferase 2 [K11156; EC 2.3.1.75, 2.3.1.76]
- SCARB1 (116765117): scavenger receptor class B member 1 isoform X1 [K13885]
- PNLIP (116741643): pancreatic triacylglycerol lipase isoform X1 [K14073; EC 3.1.1.3]
- 116764602: solute carrier family 5 (sodium-dependent multivitamin transporter), member 6 [K14386]
- APOB (116764482): apolipoprotein B-100 [K14462]
- 116758197: glutamate carboxypeptidase 2 isoform X1 [K14592; EC 3.4.17.21]
- SLC19A1 (116753405): solute carrier family 19 (folate transporter), member 1 [K14609]
- SLC19A2 (116743921): solute carrier family 19 (thiamine transporter), member 2/3 [K14610]
- 116756673: solute carrier family 19 (thiamine transporter), member 2/3 [K14610]
- SLC23A1 (116750866): solute carrier family 23 (nucleobase transporter), member 1 [K14611]
- 116759524: solute carrier family 23 (nucleobase transporter), member 1 [K14611]
- SLC46A1 (116745280): MFS transporter, PCFT/HCP family, solute carrier family 46 (folate transporter), member 1 [K14613]
- CBLIF (116757970): gastric intrinsic factor [K14615]
- CUBN (116748839): LOW QUALITY PROTEIN: cubilin [K14616]
- LMBRD1 (116763540): LMBR1 domain-containing protein 1 [K14617]
- MMACHC (116741286): methylmalonic aciduria and homocystinuria type C protein isoform X1 [K14618; EC 1.16.1.6, 2.5.1.151]
- TCN2 (116738847): transcobalamin-2 [K14619]
- SLC52A3 (116740967): riboflavin transporter 2 [K14620]
- PLB1 (116764307): LOW QUALITY PROTEIN: phospholipase B1, membrane-associated [K14621; EC 3.1.1.4, 3.1.1.5]
- RBP2 (116753022): retinol binding protein 2 [K14622]
- AMN (116748425): protein amnionless isoform X1 [K18259]
